Fatty acid beta-oxidation in Debaryomyces hansenii CBS767

Class: Lipid metabolism. Proteins placed by automatic annotation (unreviewed entries).

Member: enoyl-CoA hydratase 2 (EC 4.2.1.119); (3R)-hydroxyacyl-CoA dehydrogenase (EC 1.1.1.n12). Genes: DEHA2A08646g (Q6BYL5)
  a (3R)-3-hydroxyacyl-CoA = a (2E)-enoyl-CoA + H2O [RHEA:26526]
  a (3R)-3-hydroxyacyl-CoA + NAD(+) = a 3-oxoacyl-CoA + NADH + H(+) [RHEA:32711]
